Organism: Flavobacterium branchiophilum FL-15. Proteins placed by automatic annotation (unreviewed entries).

Sub-pathway: L-homocysteine from S-adenosyl-L-homocysteine
Step 1 of 1: adenosylhomocysteinase (EC 3.13.2.1). Genes: ahcY (FBFL15_3060, G2Z6H5)
  S-adenosyl-L-homocysteine + H2O = L-homocysteine + adenosine [RHEA:21708]

Pathway: L-homocysteine biosynthesis (amino-acid biosynthesis) in Flavobacterium branchiophilum FL-15.
